SMAD5
Organism: Homo sapiens
Evidence: text mining, prediction, high-throughput screens or automatic expansion of pathway diagrams; not curated as such by hand
Identifier: Q99717
Protein name: SMAD family member 5

Text-mined or predicted regulation:
E2F4 (Transcription factor E2F4) regulates transcription of SMAD5 [HTRIdb, PAZAR, DoRothEA confidence D; PMID 17531812]
Transcription factors without a cited paper, each regulates transcription of SMAD5: CTCF, E2F1, EGR1, ESR1, ETS1, FOXA1, GATA3, PRDM14, STAT1 [PAZAR, DoRothEA confidence D]; FOXJ2 [ReMap, DoRothEA confidence D]
Phosphorylation at Ser463 by PPM1A [NCI-PID; PMID 16931515]; ACVR1 [BEL-Large-Corpus; PMID 11792802]; BMPR1B [BEL-Large-Corpus; PMID 11792802]
Phosphorylation at Ser465 by PPM1A [NCI-PID; PMID 16931515]; ACVR1 [BEL-Large-Corpus; PMID 11792802]; BMPR1B [BEL-Large-Corpus; PMID 11792802]